L-glutamate biosynthesis via GLT pathway in Epichloe festucae Fl1

Class: Amino-acid biosynthesis. Proteins placed by automatic annotation (unreviewed entries).

Sub-pathway: L-glutamate from 2-oxoglutarate and L-glutamine (NAD(+) route)
Step 1 of 1: glutamate synthase (NADH) (EC 1.4.1.14). Genes: GLT1 (C2857_003880, A0A7S9KV42)
  2 L-glutamate + NAD(+) = L-glutamine + 2-oxoglutarate + NADH + H(+) [RHEA:13753]
